Urate degradation in Corynespora cassiicola Philippines

Class: Purine metabolism. Proteins placed by automatic annotation (unreviewed entries).

Sub-pathway: (S)-allantoin from urate
Step 1 of 3: factor independent urate hydroxylase (EC 1.7.3.3). Genes: BS50DRAFT_573899 (A0A2T2NPH6)
  urate + O2 + H2O = 5-hydroxyisourate + H2O2 [RHEA:21368]
